# Vitamin B6 metabolism - Chitinimonas arctica
KEGG pathway cari00750
Organism: Chitinimonas arctica (Prokaryotes > Bacteria > Betaproteobacteria > Chitinimonas)
Derived from the reference map by orthology, which does not show that the pathway is active here.
Class: Metabolism > Metabolism of cofactors and vitamins

## Pyridoxal phosphate biosynthesis, erythrose-4P => pyridoxal-P (module M00124, partly present)
1) D-Erythrose 4-phosphate <=> 4-Phospho-D-erythronate. Reaction R01825. No gene is listed for this step.
2) 4-Phospho-D-erythronate <=> 2-Oxo-3-hydroxy-4-phosphobutanoate. Reaction R04210. No gene is listed for this step.
3) 2-Oxo-3-hydroxy-4-phosphobutanoate <=> O-Phospho-4-hydroxy-L-threonine. O-Phospho-4-hydroxy-L-threonine + 2-Oxoglutarate <=> 2-Oxo-3-hydroxy-4-phosphobutanoate + L-Glutamate (R05085, EC 2.6.1.52). Catalysed by phosphoserine aminotransferase: serC (FNU76_17780).
4) O-Phospho-4-hydroxy-L-threonine => 2-Amino-3-oxo-4-phosphonooxybutyrate. O-Phospho-4-hydroxy-L-threonine + NAD+ <=> 2-Amino-3-oxo-4-phosphonooxybutyrate + NADH + H+ (R05681, EC 1.1.1.262). Catalysed by 4-hydroxythreonine-4-phosphate dehydrogenase: pdxA (FNU76_12315).
5) 2-Amino-3-oxo-4-phosphonooxybutyrate => 3-Amino-2-oxopropyl phosphate. 2-Amino-3-oxo-4-phosphonooxybutyrate <=> 3-Amino-2-oxopropyl phosphate + CO2 (R07406, EC 1.1.1.262). Catalysed by 4-hydroxythreonine-4-phosphate dehydrogenase: pdxA.
6) 3-Amino-2-oxopropyl phosphate => Pyridoxine phosphate. 3-Amino-2-oxopropyl phosphate + 1-Deoxy-D-xylulose 5-phosphate <=> Pyridoxine phosphate + Orthophosphate + 2 H2O (R05838, EC 2.6.99.2). Catalysed by pyridoxine 5-phosphate synthase: FNU76_18665.
7) Pyridoxine phosphate => Pyridoxal phosphate. Reaction R00278. No gene is listed for this step.

## Further reactions
- O-Phospho-4-hydroxy-L-threonine => 4-Hydroxy-L-threonine. O-Phospho-4-hydroxy-L-threonine + H2O <=> 4-Hydroxy-L-threonine + Orthophosphate (R05086, EC 4.2.3.1). Catalysed by threonine synthase: FNU76_16245.
